# Lysine biosynthesis - Wohlfahrtiimonas chitiniclastica
KEGG pathway wcn00300
Organism: Wohlfahrtiimonas chitiniclastica (Prokaryotes > Bacteria > other Gammaproteobacteria > Wohlfahrtiimonas)
Projected from a reference pathway through KEGG orthologs, so not all of it need apply to this organism.
Class: Metabolism > Amino acid metabolism

## Lysine biosynthesis, DAP dehydrogenase pathway, aspartate => lysine (module M00526, complete in this genome)
1. L-Aspartate => 4-Phospho-L-aspartate. ATP + L-Aspartate <=> ADP + 4-Phospho-L-aspartate (R00480, EC 2.7.2.4). Catalysed by aspartate kinase: PE074_07090.
2. 4-Phospho-L-aspartate => L-Aspartate 4-semialdehyde. L-Aspartate 4-semialdehyde + Orthophosphate + NADP+ <=> 4-Phospho-L-aspartate + NADPH + H+ (R02291, EC 1.2.1.11). Catalysed by aspartate-semialdehyde dehydrogenase: asd (PE074_04030).
3. L-Aspartate 4-semialdehyde => (2S,4S)-4-Hydroxy-2,3,4,5-tetrahydrodipicolinate. L-Aspartate 4-semialdehyde + Pyruvate <=> (2S,4S)-4-Hydroxy-2,3,4,5-tetrahydrodipicolinate + H2O (R10147, EC 4.3.3.7). Catalysed by 4-hydroxy-tetrahydrodipicolinate synthase: dapA (PE074_03560).
4. (2S,4S)-4-Hydroxy-2,3,4,5-tetrahydrodipicolinate => 2,3,4,5-Tetrahydrodipicolinate. 2,3,4,5-Tetrahydrodipicolinate + NAD+ + H2O <=> (2S,4S)-4-Hydroxy-2,3,4,5-tetrahydrodipicolinate + NADH + H+ (R04198, EC 1.17.1.8). Catalysed by 4-hydroxy-tetrahydrodipicolinate reductase: dapB (PE074_06815). Alternatively: 2,3,4,5-Tetrahydrodipicolinate + NADP+ + H2O <=> (2S,4S)-4-Hydroxy-2,3,4,5-tetrahydrodipicolinate + NADPH + H+ (R04199, EC 1.17.1.8). Catalysed by 4-hydroxy-tetrahydrodipicolinate reductase: dapB.
5. 2,3,4,5-Tetrahydrodipicolinate => L-2-Amino-6-oxoheptanedioate. L-2-Amino-6-oxoheptanedioate <=> 2,3,4,5-Tetrahydrodipicolinate + H2O (R04336). Non-enzymatic.
6. L-2-Amino-6-oxoheptanedioate <=> meso-2,6-Diaminoheptanedioate. meso-2,6-Diaminoheptanedioate + NADP+ + H2O <=> L-2-Amino-6-oxoheptanedioate + Ammonia + NADPH + H+ (R02755, EC 1.4.1.16). Catalysed by diaminopimelate dehydrogenase: PE074_07245.
7. meso-2,6-Diaminoheptanedioate => L-Lysine. meso-2,6-Diaminoheptanedioate <=> L-Lysine + CO2 (R00451, EC 4.1.1.20). Catalysed by diaminopimelate decarboxylase: lysA (PE074_02350).

## Further reactions
N-Succinyl-2-L-amino-6-oxoheptanedioate <=> N-Succinyl-LL-2,6-diaminoheptanedioate. N-Succinyl-LL-2,6-diaminoheptanedioate + 2-Oxoglutarate <=> N-Succinyl-2-L-amino-6-oxoheptanedioate + L-Glutamate (R04475, EC 2.6.1.17). Catalysed by acetylornithine/N-succinyldiaminopimelate aminotransferase: PE074_01270.
meso-2,6-Diaminoheptanedioate => UDP-N-acetylmuramoyl-L-alanyl-gamma-D-glutamyl-meso-2,6-diaminopimelate. ATP + UDP-N-acetylmuramoyl-L-alanyl-D-glutamate + meso-2,6-Diaminoheptanedioate <=> ADP + Orthophosphate + UDP-N-acetylmuramoyl-L-alanyl-gamma-D-glutamyl-meso-2,6-diaminopimelate (R02788, EC 6.3.2.13). Catalysed by UDP-N-acetylmuramoyl-L-alanyl-D-glutamate--2,6-diaminopimelate ligase: PE074_09195.
UDP-N-acetylmuramoyl-L-alanyl-gamma-D-glutamyl-meso-2,6-diaminopimelate => UDP-N-acetylmuramoyl-L-alanyl-D-glutamyl-6-carboxy-L-lysyl-D-alanyl-D-alanine. ATP + UDP-N-acetylmuramoyl-L-alanyl-gamma-D-glutamyl-meso-2,6-diaminopimelate + D-Alanyl-D-alanine <=> ADP + Orthophosphate + UDP-N-acetylmuramoyl-L-alanyl-D-glutamyl-6-carboxy-L-lysyl-D-alanyl-D-alanine (R04617, EC 6.3.2.10). Catalysed by UDP-N-acetylmuramoyl-tripeptide--D-alanyl-D-alanine ligase: PE074_09190.
L-Homoserine <=> L-Aspartate 4-semialdehyde. L-Homoserine + NAD+ <=> L-Aspartate 4-semialdehyde + NADH + H+ (R01773, EC 1.1.1.3). Catalysed by homoserine dehydrogenase: PE074_06265.
L-Homoserine <=> L-Aspartate 4-semialdehyde. L-Homoserine + NADP+ <=> L-Aspartate 4-semialdehyde + NADPH + H+ (R01775, EC 1.1.1.3). Catalysed by homoserine dehydrogenase: PE074_06265.

## Modules complete in this genome
Lysine biosynthesis, DAP dehydrogenase pathway, aspartate => lysine (M00526)
